Organism: Genlisea aurea
Source: PlantRegMap
Method: promoter scan with the factor's binding motif, no further support

Genes with the motif in their promoter (224):
M569_00018 M569_00153 M569_00163 M569_00190 M569_00431 M569_00436 M569_00919 M569_01127 M569_01150 M569_01259 M569_01268 M569_01276 M569_01343 M569_01350 M569_01353 M569_01371 M569_01385 M569_01444 M569_01454 M569_01479 M569_01535 M569_01996 M569_02120 M569_02131 M569_02341
M569_02439 M569_02536 M569_02598 M569_02683 M569_02727 M569_02743 M569_02839 M569_02840 M569_02992 M569_03043 M569_03068 M569_03076 M569_03100 M569_03285 M569_03589 M569_03736 M569_03754 M569_03772 M569_03901 M569_03942 M569_03984 M569_04015 M569_04032 M569_04086 M569_04250
M569_04261 M569_04268 M569_04269 M569_04304 M569_04305 M569_04422 M569_04508 M569_04602 M569_04665 M569_04749 M569_04850 M569_04854 M569_04876 M569_04992 M569_04994 M569_05091 M569_05114 M569_05232 M569_05263 M569_05676 M569_05732 M569_05746 M569_05878 M569_05884 M569_05889
M569_05929 M569_06019 M569_06070 M569_06182 M569_06216 M569_06240 M569_06286 M569_06392 M569_06432 M569_06816 M569_06837 M569_06838 M569_06924 M569_07006 M569_07058 M569_07120 M569_07140 M569_07159 M569_07192 M569_07239 M569_07340 M569_07386 M569_07518 M569_07566 M569_07604
M569_07686 M569_07713 M569_07720 M569_07928 M569_07952 M569_07954 M569_08135 M569_08229 M569_08268 M569_08372 M569_08382 M569_08443 M569_08456 M569_08500 M569_08579 M569_08667 M569_08799 M569_08834 M569_08861 M569_08877 M569_08886 M569_09164 M569_09497 M569_09501 M569_09600
M569_09698 M569_09805 M569_09839 M569_09866 M569_10039 M569_10185 M569_10228 M569_10594 M569_10696 M569_10877 M569_10884 M569_10903 M569_10928 M569_11113 M569_11131 M569_11295 M569_11296 M569_11363 M569_11393 M569_11453 M569_11538 M569_11558 M569_11568 M569_11790 M569_11919
M569_11967 M569_12086 M569_12235 M569_12289 M569_12332 M569_12391 M569_12445 M569_12509 M569_12535 M569_12561 M569_12571 M569_12725 M569_13041 M569_13221 M569_13285 M569_13592 M569_13741 M569_13774 M569_13870 M569_13997 M569_14028 M569_14146 M569_14187 M569_14270 M569_14297
M569_14300 M569_14388 M569_14389 M569_14537 M569_14728 M569_14828 M569_14840 M569_14868 M569_14978 M569_14985 M569_15158 M569_15161 M569_15195 M569_15224 M569_15234 M569_15235 M569_15334 M569_15417 M569_15471 M569_15528 M569_15534 M569_15548 M569_15565 M569_15594 M569_15783
M569_15859 M569_15919 M569_16059 M569_16082 M569_16106 M569_16109 M569_16125 M569_16185 M569_16209 M569_16218 M569_16320 M569_16334 M569_16535 M569_16574 M569_16749 M569_16794 M569_16851 M569_16908 M569_16963 M569_16982 M569_17046 M569_17117 M569_17168 M569_17385

Regulon: M569_11961 targets
